One subsystem of EMBL GEMs Actinoplanes philippinensis DSM 43019, a genome-scale metabolic model of Actinoplanes philippinensis DSM 43019: 3 reactions and 5 genes.
The model file names no subsystems; reactions are grouped by the subsystem or pathway that their identifiers have in BiGG, VMH, KEGG or MetaCyc, so a group may be only a fragment of its pathway.

1. Beta-glucosidase, EC 3.2.1.74
   H2O + Cellobiose → 2 D-Glucose  (cytosol)
   Genes: WP_093610159.1 or WP_093616458.1

2. Alpha glucosidase, EC 3.2.1.20
   H2O + Maltose → 2 D-Glucose  (cytosol)
   Genes: WP_093613007.1 or WP_093614427.1

3. Maltose phosphorylase, EC 2.4.1.8
   Maltose + Phosphate → D-Glucose + Beta D Glucose 1 phosphate  (cytosol)
   Genes: WP_093620169.1

Genes: WP_093610159.1, WP_093616458.1, WP_093613007.1, WP_093614427.1, WP_093620169.1

Subsystem: Starch and sucrose metabolism